Pathway: Motor proteins - Bremia lactucae (lettuce downy mildew)
KEGG pathway blac04814
Organism: Bremia lactucae (lettuce downy mildew) (Eukaryotes > Protists > Stramenopiles > Oomycetes)
Derived from the reference map by orthology, which does not show that the pathway is active here.
Only part of this genome's gene assignments is listed here.
Class: Cellular Processes > Cell motility

## Genes
- CCR75_002355 (94346123): actin beta/gamma 1 [K05692]
- CCR75_002358 (94346126): actin beta/gamma 1 [K05692]
- CCR75_003399 (94347165): tubulin alpha [K07374]
- CCR75_008879 (94352597): tubulin alpha [K07374]
- CCR75_008880 (94352598): tubulin alpha [K07374]
- CCR75_004587 (94348344): tubulin beta [K07375]
- CCR75_000789 (94344566): myosin I [K10356]
- CCR75_009764 (94353473): myosin I [K10356]
- CCR75_002096 (94345867): myosin V [K10357]
- CCR75_003224 (94346992): myosin V [K10357]
- CCR75_004295 (94348052): myosin V [K10357]
- CCR75_005538 (94349290): myosin V [K10357]
- CCR75_005603 (94349353): myosin V [K10357]
- CCR75_001828 (94345600): myosin VI [K10358]
- CCR75_007585 (94351314): F-actin-capping protein subunit beta [K10365]
- CCR75_009333 (94353045): tubulin gamma [K10389]
- CCR75_000940 (94344716): dynein cytoplasmic 1 heavy chain [K10413]
- CCR75_007614 (94351343): dynein light chain roadblock-type [K10419]
- CCR75_004897 (94348654): protein HOOK3 [K16536]
- CCR75_003381 (94347148): centractin [K16575]
